METTL14
Organism: Homo sapiens
Evidence: text mining, prediction, high-throughput screens or automatic expansion of pathway diagrams; not curated as such by hand
Identifier: Q9HCE5
Protein name: N(6)-adenosine-methyltransferase non-catalytic subunit METTL14

Text-mined or predicted regulation:
Transcription factors without a cited paper, each regulates transcription of METTL14: CEBPA, CTCF, ETS1, FOS, STAT1 [PAZAR, DoRothEA confidence D]